Organism: Eragrostis curvula
Source: MapMan bin assignment (PLAZA 5.0)

Genes assigned to this bin (3):
- EJB05_05002
- EJB05_52404
- EJB05_11622

MapMan bin: Protein translocation > nucleus > nucleocytoplasmic transport > cargo receptor activities > import karyopherin (IMB3)
Identifier: 23.5.1.2.4
Parent bin: Protein translocation > nucleus > nucleocytoplasmic transport > cargo receptor activities
